Hydrogen sulfide biosynthesis in Desulfacinum hydrothermale DSM 13146

Class: Sulfur metabolism. Proteins placed by automatic annotation (unreviewed entries).

Sub-pathway: sulfite from sulfate
Step 1 of 3: sulfate adenylyltransferase (EC 2.7.7.4). Genes: sat (SAMN02746041_02035, A0A1W1XKN9)
  sulfate + ATP + H(+) = adenosine 5'-phosphosulfate + diphosphate [RHEA:18133]
Step 1 of 3: sulfate adenylyltransferase (EC 2.7.7.4); adenylyl-sulfate kinase (EC 2.7.1.25). Genes: cysC (SAMN02746041_01498, A0A1W1XFA6)
  sulfate + ATP + H(+) = adenosine 5'-phosphosulfate + diphosphate [RHEA:18133]
  adenosine 5'-phosphosulfate + ATP = 3'-phosphoadenylyl sulfate + ADP + H(+) [RHEA:24152]
